Carbohydrate-active enzymes of one genome, by CAZy family (locus or protein name [GenBank protein]).
Glycoside Hydrolases (GH) in 30 proteins; GlycosylTransferases (GT) in 30 proteins; Polysaccharide Lyases (PL) in 2 proteins; Carbohydrate Esterases (CE) in 2 proteins; Carbohydrate-Binding Modules (CBM) in 7 proteins

GH1 (1): NMD74_02300 (fragment) [XEH53522.1]
GH2 (2): NMD74_07210 [XEH54389.1]; NMD74_02050 (UidA) [XEH53478.1]
GH3 (2): NMD74_08820 (NagZ) [XEH51759.1]; NMD74_05070 (BglX) [XEH53999.1]
GH4 (2): NMD74_07310 [XEH54408.1]; NMD74_02095 [XEH53487.1]
GH8 (1): NMD74_00510 (BcsZ) [XEH53201.1]
GH13 (1): NMD74_07860 [XEH54505.1]
GH20 (1): NMD74_04075 [XEH54636.1]
GH23 (5): NMD74_14815 (MltC) [XEH52790.1]; NMD74_13470 (SltY) [XEH54728.1]; NMD74_03835 [XEH53785.1]; NMD74_12360 (MltF) [XEH52363.1]; NMD74_08945 [XEH51782.1]
GH23+CBM50+CBM50 (1): NMD74_03035 (MltD) [XEH53650.1]
GH73 (1): NMD74_10505 (FlgJ) [XEH52046.1]
GH77 (1): NMD74_00870 (MalQ) [XEH53263.1]
GH102 (1): NMD74_12630 (MltA) [XEH52416.1]
GH103 (1): NMD74_04595 (MltB) [XEH53914.1]
GH105 (1): NMD74_04490 [XEH53894.1]
GH108 (1): NMD74_07650 [XEH54469.1]
GH154 (1): NMD74_04505 [XEH53897.1]
GH186 (1): NMD74_10905 [XEH52116.1]
GHnc (3): NMD74_17625 [XEH54970.1]; NMD74_16815 [XEH54824.1]; NMD74_06325 (MltG) [XEH54239.1]
GT2 (9): NMD74_10290 (ArnC) [XEH52009.1]; NMD74_15780 [XEH52949.1]; NMD74_07240 [XEH54395.1]; NMD74_10900 (MdoH) [XEH52115.1]; NMD74_00500 (BcsA) [XEH53199.1]; NMD74_07195 [XEH54386.1]; NMD74_10695 [XEH52077.1]; NMD74_10690 [XEH52076.1]; NMD74_10665 [XEH52072.1]
GT4 (2): NMD74_15770 [XEH52947.1]; NMD74_15755 [XEH52944.1]
GT5 (1): NMD74_00845 (GlgA) [XEH53258.1]
GT9 (4): NMD74_15745 (RfaC) [XEH52942.1]; NMD74_15750 (RfaQ) [XEH52943.1]; NMD74_15740 (RfaF) [XEH52941.1]; NMD74_15765 (fragment) [XEH52946.1]
GT19 (1): NMD74_12470 (LpxB) [XEH52385.1]
GT26 (1): NMD74_15580 (RffM) [XEH52911.1]
GT30 (1): NMD74_15775 (WaaA) [XEH52948.1]
GT35 (3): NMD74_00875 (MalP) [XEH53264.1]; NMD74_03720 (GlgP) [XEH53762.1]; NMD74_00840 (GlgP) [XEH54605.1]
GT51 (3): NMD74_12730 (MrcB) [XEH52432.1]; NMD74_01055 (MrcA) [XEH53299.1]; NMD74_13525 (MtgA) [XEH52569.1]
GT56 (1): NMD74_15590 [XEH52913.1]
GT83 (1): NMD74_10275 (ArnT) [XEH52006.1]
GT119 (2): NMD74_03885 (MrdB) [XEH53795.1]; NMD74_13015 (FtsW) [XEH54721.1]
GT120 (1): NMD74_15585 (WzyE) [XEH52912.1]
PL8 (2): NMD74_02560 [XEH53571.1]; NMD74_02565 [XEH53572.1]
CE9 (1): NMD74_04045 (NagA) [XEH53819.1]
CE11 (1): NMD74_12980 (LpxC) [XEH52480.1]
CBM34+GH13 (1): NMD74_11845 (MalZ) [XEH52273.1]
CBM48+GH13 (2): NMD74_00855 (GlgX) [XEH53260.1]; NMD74_00860 (GlgB) [XEH53261.1]
CBM50 (2): NMD74_09675 (MepM) [XEH51910.1]; NMD74_02765 (NlpD) [XEH53608.1]
CBM50+CBM50 (1): NMD74_14440 (AmiB) [XEH54742.1]

This is Edwardsiella tarda GT38.